Protein biosynthesis > translation termination
Panicum hallii, MapMan bin assignment (PLAZA 5.0)

Identifier: 17.6
Parent bin: Protein biosynthesis
Child terms with annotated genes: Protein biosynthesis > translation termination > ribosome recycling factor (RLI/ABCE) (2)

Protein biosynthesis > translation termination > ribosome recycling factor (RLI/ABCE) (2):
- Pahal.1G128700
- Pahal.8G202200
